# Riboflavin metabolism - Mustela nigripes (black-footed ferret)
KEGG pathway mnp00740
Organism: Mustela nigripes (black-footed ferret) (Eukaryotes > Animals > Mammals > Carnivora)
Projected from a reference pathway through KEGG orthologs, so not all of it need apply to this organism.
Class: Metabolism > Metabolism of cofactors and vitamins

[Reactions]
* Riboflavin => FMN. ATP + Riboflavin <=> ADP + FMN (R00549, EC 2.7.1.26). Catalysed by riboflavin kinase: RFK (132024799).
* FMN => FAD. ATP + FMN <=> Diphosphate + FAD (R00161, EC 2.7.7.2). Catalysed by FAD synthetase: FLAD1 (132025919).
* FMN => Riboflavin. FMN + H2O <=> Riboflavin + Orthophosphate (R00548, EC 3.1.3.2). Catalysed by tartrate-resistant acid phosphatase type 5: ACP5 (132011014); low molecular weight phosphotyrosine protein phosphatase: ACP1 (132021089); lysosomal acid phosphatase: 132008236, 132008431.
* Riboflavin => Reduced riboflavin. Reduced riboflavin + NADP+ <=> Riboflavin + NADPH + H+ (R05707, EC 1.5.1.30). Catalysed by biliverdin reductase / flavin reductase: BLVRB (132005993).
* FAD => FMN. FAD + H2O <=> AMP + FMN (R00160, EC 3.6.1.9). Catalysed by ectonucleotide pyrophosphatase/phosphodiesterase family member 1/3: ENPP3 (132018165), ENPP1 (132018166).
* FAD => FADH2. FAD + NADPH + H+ <=> FADH2 + NADP+ (R09520, EC 1.5.1.30). Catalysed by biliverdin reductase / flavin reductase: BLVRB.
